Organism: Jannaschia helgolandensis. Proteins placed by automatic annotation (unreviewed entries).

Sub-pathway: malonyl-CoA from acetyl-CoA
Step 1 of 1: biotin carboxylase (EC 6.3.4.14). Genes: SAMN04488526_2997 (A0A1H7RAR4)
  N(6)-biotinyl-L-lysyl-[protein] + hydrogencarbonate + ATP = N(6)-carboxybiotinyl-L-lysyl-[protein] + ADP + phosphate + H(+) [RHEA:13501]
Step 1 of 1: acetyl-CoA carboxytransferase (EC 2.1.3.15). Genes: accD (SAMN04488526_0379, A0A1H7GF15), accA (SAMN04488526_1211, A0A1H7IY81)
  N(6)-carboxybiotinyl-L-lysyl-[protein] + acetyl-CoA = N(6)-biotinyl-L-lysyl-[protein] + malonyl-CoA [RHEA:54728]

Pathway: malonyl-CoA biosynthesis (lipid metabolism) in Jannaschia helgolandensis.
